Biotin biosynthesis in Streptacidiphilus P02-A3a

Genome GCF_014084105.1 (Actinomycetota); 7 of 8 orthologous groups present.

- UbiE, Ubiquinone/menaquinone biosynthesis C-methylase UbiE/MenG (COG2226): GXP74_RS02710 (WP_182449802.1, 280 aa), GXP74_RS03280 (WP_182449903.1, 244 aa), GXP74_RS03335 (WP_182449914.1, 562 aa), GXP74_RS03590 (WP_182449959.1, 243 aa), GXP74_RS03595 (WP_225447693.1, 229 aa), GXP74_RS04175 (WP_182450063.1, 230 aa), GXP74_RS08875 (WP_182450850.1, 251 aa), GXP74_RS10630 (WP_182451243.1, 285 aa), GXP74_RS13435 (WP_182451720.1, 261 aa), GXP74_RS15400 (WP_182452044.1, 254 aa), GXP74_RS15780 (WP_182452107.1, 241 aa), GXP74_RS17170 (WP_182452343.1, 300 aa), GXP74_RS17190 (WP_182452346.1, 270 aa), GXP74_RS17600 (WP_182452417.1, 281 aa), GXP74_RS22110 (WP_182452984.1, 262 aa), GXP74_RS22330 (WP_182453020.1, 306 aa), GXP74_RS22340 (WP_182453021.1, 280 aa), GXP74_RS23080 (WP_182453152.1, 242 aa), GXP74_RS24435 (WP_182453388.1, 266 aa), GXP74_RS25065 (WP_182453499.1, 260 aa), GXP74_RS25090 (WP_182453504.1, 263 aa), GXP74_RS26310 (WP_225448202.1, 377 aa), GXP74_RS26915 (WP_182453819.1, 275 aa), GXP74_RS28540 (WP_182454112.1, 265 aa), GXP74_RS31455 (WP_182454658.1, 280 aa), GXP74_RS32235 (WP_182454795.1, 270 aa), GXP74_RS32640 (WP_182454862.1, 260 aa), GXP74_RS36680 (WP_182455516.1, 257 aa), GXP74_RS37450 (WP_182455641.1, 239 aa), GXP74_RS37895 (WP_182455713.1, 226 aa)
- CypX, Cytochrome P450 (COG2124; EC 1.14.14.46): GXP74_RS03085 (WP_182449867.1, 554 aa), GXP74_RS04595 (WP_182450134.1, 438 aa), GXP74_RS07190 (WP_225447773.1, 461 aa), GXP74_RS08810 (WP_182450838.1, 410 aa), GXP74_RS12515 (WP_182451561.1, 406 aa), GXP74_RS12520 (WP_225448602.1, 397 aa), GXP74_RS17145 (WP_225448627.1, 442 aa), GXP74_RS17480 (WP_182452394.1, 410 aa), GXP74_RS17545 (WP_182452407.1, 420 aa), GXP74_RS18005 (WP_182452463.1, 393 aa), GXP74_RS18725 (WP_182452594.1, 401 aa), GXP74_RS22335 (WP_225448111.1, 470 aa), GXP74_RS22345 (WP_182453022.1, 391 aa), GXP74_RS22790 (WP_182453099.1, 393 aa), GXP74_RS27340 (WP_182453892.1, 418 aa), GXP74_RS27655 (WP_182453959.1, 432 aa), GXP74_RS27670 (WP_182453961.1, 414 aa), GXP74_RS28370 (WP_225448260.1, 366 aa), GXP74_RS28405 (WP_182454086.1, 409 aa), GXP74_RS28690 (WP_182454141.1, 408 aa), GXP74_RS29140 (WP_182456709.1, 455 aa), GXP74_RS30845 (WP_182454555.1, 414 aa), GXP74_RS31935 (WP_182454745.1, 445 aa), GXP74_RS38335 (WP_182455790.1, 412 aa), GXP74_RS40130 (WP_225447765.1, 306 aa), GXP74_RS40365 (WP_225448768.1, 75 aa)
  a C2-C8-saturated long-chain fatty acyl-[ACP] + 2 reduced [flavodoxin] + 3 O2 = 6-carboxyhexanoyl-[ACP] + a fatty aldehyde + 2 oxidized [flavodoxin] + 3 H2O + 3 H(+)
- BioF, 7-keto-8-aminopelargonate synthetase (COG0156; EC 2.3.1.47): GXP74_RS12685 (WP_182451589.1, 404 aa), GXP74_RS24785 (WP_182453451.1, 402 aa)
  6-carboxyhexanoyl-[ACP] + L-alanine + H(+) = (8S)-8-amino-7-oxononanoate + holo-[ACP] + CO2
- BioA, Adenosylmethionine-8-amino-7-oxononanoate aminotransferase (COG0161; EC 2.6.1.62): GXP74_RS12665 (WP_225447886.1, 437 aa), GXP74_RS28045 (WP_182454023.1, 456 aa), GXP74_RS32710 (WP_182454872.1, 458 aa), GXP74_RS38735 (WP_182455857.1, 451 aa)
  (8S)-8-amino-7-oxononanoate + S-adenosyl-L-methionine = S-adenosyl-4-methylsulfanyl-2-oxobutanoate + (7R,8S)-7,8-diammoniononanoate
- BioD, Dethiobiotin synthetase (COG0132; EC 6.3.3.3): GXP74_RS12660 (WP_225447885.1, 246 aa)
  (7R,8S)-7,8-diammoniononanoate + CO2 + ATP = (4R,5S)-dethiobiotin + ADP + phosphate + 3 H(+)
- BioB, Biotin synthase (COG0502; EC 2.8.1.6): GXP74_RS12670 (WP_182451587.1, 353 aa)
  (4R,5S)-dethiobiotin + (sulfur carrier)-SH + 2 reduced [2Fe-2S]-[ferredoxin] + 2 S-adenosyl-L-methionine = (sulfur carrier)-H + biotin + 2 5'-deoxyadenosine + 2 L-methionine + 2 oxidized [2Fe-2S]-[ferredoxin]
- BirA2, Biotin-protein ligase (COG0340; EC 6.3.4.15): GXP74_RS05810 (WP_182450343.1, 296 aa)
  biotin + L-lysyl-[protein] + ATP = N(6)-biotinyl-L-lysyl-[protein] + AMP + diphosphate + H(+)
Not found in this genome: BioW (COG1424)
